Organism: Mus musculus (translated from human by orthology)
Evidence: text mining, prediction, high-throughput screens or automatic expansion of pathway diagrams; not curated as such by hand

Text-mined or predicted regulation:
- Fos (Protein c-Fos) regulates transcription of [this gene product] [ENCODE-proximal, PAZAR, DoRothEA confidence D; PMID 20139302]
- Transcription factors without a cited paper, each regulates transcription of [this gene product]: Cebpz, Irf3 [ReMap, DoRothEA confidence D]; Ctcf, Ets1, Foxa1, Foxp1, Mitf, Tfap2c, Vdr [PAZAR, DoRothEA confidence D]; E2f4 [ARACNe-GTEx, PAZAR, DoRothEA confidence D]; Rfx5 [HOCOMOCO, JASPAR, ReMap, DoRothEA confidence C]

Target: Cdk2ap2
Identifier: Q9CPY4
Protein name: Cyclin-dependent kinase 2-associated protein 2